A KEGG organism pathway
Organism: Microvirga thermotolerans (Prokaryotes > Bacteria > Alphaproteobacteria > Microvirga)
Projected from a reference pathway through KEGG orthologs, so not all of it need apply to this organism.

## Reaction sequence 1
1) 3-Phospho-D-glycerate => 3-Phosphonooxypyruvate. 3-Phospho-D-glycerate + NAD+ <=> 3-Phosphonooxypyruvate + NADH + H+ (R01513, EC 1.1.1.95). Catalysed by D-3-phosphoglycerate dehydrogenase / 2-oxoglutarate reductase: GDR74_04220.
2) 3-Phosphonooxypyruvate => O-Phospho-L-serine. O-Phospho-L-serine + 2-Oxoglutarate <=> 3-Phosphonooxypyruvate + L-Glutamate (R04173, EC 2.6.1.52). Catalysed by phosphoserine aminotransferase: GDR74_04215.
3) O-Phospho-L-serine => L-Serine. O-Phospho-L-serine + H2O <=> L-Serine + Orthophosphate (R00582, EC 3.1.3.3). Catalysed by phosphoserine phosphatase: serB (GDR74_07180).

## Reaction sequence 2 (genes listed for only part of it)
1) D-Ribulose 5-phosphate + Formaldehyde => D-arabino-Hex-3-ulose 6-phosphate. Reaction R05338. No gene is listed for this step.
2) D-arabino-Hex-3-ulose 6-phosphate => D-Fructose 6-phosphate. Reaction R05339. No gene is listed for this step.
3) D-Fructose 6-phosphate => D-Fructose 1,6-bisphosphate. ATP + D-Fructose 6-phosphate <=> ADP + D-Fructose 1,6-bisphosphate (R00756, EC 2.7.1.11). Catalysed by 6-phosphofructokinase 2: GDR74_15705.
4) D-Fructose 1,6-bisphosphate <=> D-Glyceraldehyde 3-phosphate. D-Fructose 1,6-bisphosphate <=> Glycerone phosphate + D-Glyceraldehyde 3-phosphate (R01068, EC 4.1.2.13). Catalysed by fructose-bisphosphate aldolase, class I: GDR74_11950; fructose-bisphosphate aldolase, class II: GDR74_04055.

## Further reactions
- Glycine => L-Serine. 5,10-Methylenetetrahydrofolate + Glycine + H2O <=> Tetrahydrofolate + L-Serine (R00945, EC 2.1.2.1). Catalysed by glycine hydroxymethyltransferase: GDR74_10360.
- D-Glycerate => 2-Phospho-D-glycerate. D-Glycerate + ATP <=> 2-Phospho-D-glycerate + ADP (R08572, EC 2.7.1.165). Catalysed by glycerate 2-kinase: GDR74_07580.
- 2-Phospho-D-glycerate <=> Phosphoenolpyruvate. 2-Phospho-D-glycerate <=> Phosphoenolpyruvate + H2O (R00658, EC 4.2.1.11). Catalysed by enolase 1/2/3: GDR74_09470.
- Oxaloacetate => (S)-Malate. (S)-Malate + NAD+ <=> Oxaloacetate + NADH + H+ (R00342, EC 1.1.1.37). Catalysed by malate dehydrogenase: mdh (GDR74_02530).
- Acetate <=> Acetyl phosphate. ATP + Acetate <=> ADP + Acetyl phosphate (R00315, EC 2.7.2.1). Catalysed by acetate kinase: GDR74_00390.
- Acetyl phosphate <=> Acetyl-CoA. Acetyl-CoA + Orthophosphate <=> CoA + Acetyl phosphate (R00230, EC 2.3.1.8). Catalysed by phosphate acetyltransferase: GDR74_00395.
- Acetate <=> Acetyl-CoA. ATP + Acetate + CoA <=> AMP + Diphosphate + Acetyl-CoA (R00235, EC 6.2.1.1). Catalysed by acetyl-CoA synthetase: acs (GDR74_02115).
- (2R)-3-Sulfolactate => 3-Sulfopyruvate. (2R)-3-Sulfolactate + NAD+ <=> 3-Sulfopyruvate + NADH + H+ (R07136, EC 1.1.1.37). Catalysed by malate dehydrogenase: mdh.
- D-Fructose 1,6-bisphosphate => D-Fructose 6-phosphate. D-Fructose 1,6-bisphosphate + H2O <=> D-Fructose 6-phosphate + Orthophosphate (R00762, EC 3.1.3.11). Catalysed by fructose-1,6-bisphosphatase II / sedoheptulose-1,7-bisphosphatase: glpX (GDR74_09955).
- Methanol => Formaldehyde. Methanol + 2 Ferricytochrome cL <=> Formaldehyde + 2 Ferrocytochrome cL + 2 H+ (R01146, EC 1.1.2.10). Catalysed by lanthanide-dependent methanol dehydrogenase: GDR74_15460.
- L-Serine => 5,10-Methylenetetrahydromethanopterin. L-Serine + 5,6,7,8-Tetrahydromethanopterin <=> 5,10-Methylenetetrahydromethanopterin + Glycine + H2O (R09099, EC 2.1.2.1). Catalysed by glycine hydroxymethyltransferase: GDR74_10360.
- 2-Phospho-D-glycerate <=> 3-Phospho-D-glycerate (R01518, EC 5.4.2.11). Catalysed by 2,3-bisphosphoglycerate-dependent phosphoglycerate mutase: GDR74_15820.
- Formate => CO2. Formate + NAD+ <=> H+ + CO2 + NADH (R00519, EC 1.17.1.9). Catalysed by formate dehydrogenase major subunit: GDR74_14690; formate dehydrogenase iron-sulfur subunit: GDR74_14695; formate dehydrogenase subunit delta: GDR74_14680; formate dehydrogenase subunit gamma: GDR74_14700.
- Pyruvate => Phosphoenolpyruvate. ATP + Pyruvate + H2O <=> AMP + Phosphoenolpyruvate + Orthophosphate (R00199, EC 2.7.9.2). Catalysed by pyruvate, water dikinase: ppsA (GDR74_15700).
- S-(Hydroxymethyl)glutathione => S-Formylglutathione. S-(Hydroxymethyl)glutathione + NAD+ <=> S-Formylglutathione + NADH + H+ (R06983, EC 1.1.1.284). Catalysed by S-(hydroxymethyl)glutathione dehydrogenase / alcohol dehydrogenase: GDR74_17735.

## Other genes on the map
- GDR74_15465: quinoprotein dehydrogenase-associated putative ABC transporter substrate-binding protein [K16254]

The pathway described above: Methane metabolism - Microvirga thermotolerans
KEGG pathway mico00680
Class: Metabolism > Energy metabolism

## Modules complete in this genome
- Serine biosynthesis, glycerate-3P => serine (M00020)
